# DNA replication - Thalassospira lucentensis
KEGG pathway tlu03030
Organism: Thalassospira lucentensis (Prokaryotes > Bacteria > Alphaproteobacteria > Thalassospira)
Derived from the reference map by orthology, which does not show that the pathway is active here.
Class: Genetic Information Processing > Replication and repair

[Genes]
* R1T41_03555: exonuclease domain-containing protein [K02342; EC 2.7.7.7]
* dnaQ (R1T41_07665): DNA polymerase III subunit epsilon [K02342; EC 2.7.7.7]
* dnaE (R1T41_19055): DNA polymerase III subunit alpha [K02337; EC 2.7.7.7]
* R1T41_09010: DNA polymerase III subunit gamma/tau [K02343; EC 2.7.7.7]
* R1T41_18350: DNA polymerase III subunit delta' [K02341; EC 2.7.7.7]
* holA (R1T41_07560): DNA polymerase III subunit delta [K02340; EC 2.7.7.7]
* R1T41_14930: DNA polymerase III subunit chi [K02339; EC 2.7.7.7]
* dnaN (R1T41_08570): DNA polymerase III subunit beta [K02338; EC 2.7.7.7]
* R1T41_21275: replicative DNA helicase [K02314; EC 5.6.2.3]
* dnaG (R1T41_03845): DNA primase [K02316; EC 2.7.7.101]
* R1T41_00105: single-stranded DNA-binding protein [K03111]
* ssb (R1T41_18225): single-stranded DNA-binding protein [K03111]
* rnhA (R1T41_05120): ribonuclease HI [K03469; EC 3.1.26.4]
* R1T41_04770: ribonuclease HII [K03470; EC 3.1.26.4]
* polA (R1T41_07205): DNA polymerase I [K02335; EC 2.7.7.7]
* ligA (R1T41_03425): NAD-dependent DNA ligase LigA [K01972; EC 6.5.1.2]
